pyrimidine deoxyribonucleotides dephosphorylation

Organism: Salvia miltiorrhiza Bunge
Source: RedsageCyc enzyme list, placed on PMN pathways by enzyme name (computationally predicted pathway/genome database)

Identifier: PWY-7206
Pathway class: Metabolic Clusters; Pyrimidine Deoxyribonucleoside Degradation
Evidence in the reference record: experimental

Reactions in order:
1. 5-hydroxy-CTP + H2O => 5-hydroxy-CMP + diphosphate + H+ (EC 3.6.1; RXN-14188)
   no enzyme is linked to this step in the database
2. dUTP + H2O => H+ + dUMP + diphosphate (EC 3.6.1.23, 3.6.1.9; DUTP-PYROP-RXN)
   enzyme: dUTP diphosphatase, encoded by SMIL_00014028
3. dCTP + H2O => H+ + dCMP + diphosphate (EC 3.6.1.9, 3.6.1.12, 3.6.1.65; DCTP-PYROPHOSPHATASE-RXN)
   enzyme: dCTP pyrophosphohydrolase, encoded by SMIL_00025917

Genes (2): SMIL_00014028, SMIL_00025917
